# RNA degradation - Gallibacterium salpingitidis
KEGG pathway gss03018
Organism: Gallibacterium salpingitidis (Prokaryotes > Bacteria > other Gammaproteobacteria > Gallibacterium)
Projected from a reference pathway through KEGG orthologs, so not all of it need apply to this organism.
Class: Genetic Information Processing > Folding, sorting and degradation

Genes
rppH (NYR30_01800): RNA pyrophosphohydrolase [K08311; EC 3.6.1.-]
rne (NYR30_01470): ribonuclease E [K08300; EC 3.1.26.12]
rhlB (NYR30_00625): ATP-dependent RNA helicase RhlB [K03732; EC 5.6.2.7]
eno (NYR30_11625): phosphopyruvate hydratase [K01689; EC 4.2.1.11]
pnp (NYR30_00055): polyribonucleotide nucleotidyltransferase [K00962; EC 2.7.7.8]
rnr (NYR30_11265): ribonuclease R [K12573; EC 3.1.13.1]
NYR30_00045: DEAD/DEAH box helicase [K05592; EC 5.6.2.7]
recQ (NYR30_00955): DNA helicase RecQ [K03654; EC 5.6.2.4]
rho (NYR30_00630): transcription termination factor Rho [K03628]
pfkA (NYR30_03055): 6-phosphofructokinase [K00850; EC 2.7.1.11]
dnaK (NYR30_08510): molecular chaperone DnaK [K04043]
groL (NYR30_01570): chaperonin GroEL [K04077; EC 5.6.1.7]
hfq (NYR30_02500): RNA chaperone Hfq [K03666]
pcnB (NYR30_09330): polynucleotide adenylyltransferase PcnB [K00970; EC 2.7.7.19]
